Pathway: Arachidonic acid metabolism - Shewanella woodyi
KEGG pathway swd00590
Organism: Shewanella woodyi (Prokaryotes > Bacteria > other Gammaproteobacteria > Shewanella)
Derived from the reference map by orthology, which does not show that the pathway is active here.
Class: Metabolism > Lipid metabolism

## Reactions
- Phosphatidylcholine <=> Arachidonate. Phosphatidylcholine + H2O <=> 1-Acyl-sn-glycero-3-phosphocholine + Arachidonate (R01317, EC 3.1.1.4). Catalysed by phospholipase A1/A2: Swoo_0786.
- Arachidonate => 15(S)-HPETE. Arachidonate + Oxygen <=> 15(S)-HPETE (R01593, EC 1.13.11.33). Catalysed by arachidonate 15-lipoxygenase: Swoo_2919, Swoo_3415, Swoo_2318.
- Leukotriene A4 => Leukotriene B4. Leukotriene A4 + H2O <=> Leukotriene B4 (R03057, EC 3.3.2.6). Catalysed by leukotriene-A4 hydrolase: Swoo_3448.

## Compounds on the reference map, across all species
Phosphatidylcholine; Arachidonate; Prostaglandin H2; Prostaglandin E2; Prostaglandin F2alpha; Prostaglandin D2; Leukotriene A4; Prostaglandin I2; Leukotriene B4; Leukotriene C4; Thromboxane A2; 20-Hydroxyleukotriene E4; 15-OxoETE; (5Z)-11alpha-Hydroxy-9,15-dioxoprostanoate; (5Z,13E)-11alpha-Hydroxy-9,15-dioxoprost-5,13-dienoate; (15S)-15-Hydroxy-5,8,11-cis-13-trans-eicosatetraenoate; (5Z,13E)-9alpha-Hydroxy-11,15-dioxoprosta-5,13-dienoate; 5(S)-HETE; 8(R)-HPETE; (5Z,13E)-6,9alpha-Epoxy-11alpha-hydroxy-15-oxoprosta-5,13-dienoate; 20-OH-Leukotriene B4; 5(S)-HPETE; 12-Keto-leukotriene B4; 20-COOH-Leukotriene B4; Leukotriene D4; Leukotriene E4; Prostaglandin A2; Prostaglandin B2; Prostaglandin C2; Prostaglandin G2; Prostaglandin J2; Delta-12-Prostaglandin J2; 11-epi-Prostaglandin F2alpha; 15-Keto-prostaglandin F2alpha; 6-Keto-prostaglandin F1alpha; 6-Keto-prostaglandin E1; Thromboxane B2; 11-Dehydro-thromboxane B2; 12(S)-HPETE; 15(S)-HPETE; Lipoxin A4; Lipoxin B4; Leukotriene F4; 9,11,15-Trihydroxy-prosta-5,13-dien-1-oic acid; 15-Deoxy-Delta12,14-PGJ2; 5-OxoETE; 20-HETE; 19(S)-HETE; 5,6-EET; 8,9-EET; 11,12-EET; 14,15-EET; 5,6-DHET; 8,9-DHET; 11,12-DHET; 14,15-DHET; 8(S)-HETE; 12(S)-HETE; 16(R)-HETE; 9(S)-HETE; 11(R)-HETE; 15H-11,12-EETA; 11,12,15-THETA; 2,3-Dinor-8-iso prostaglandin F2alpha; 2,3-Dinor-8-iso prostaglandin F1alpha; 12-OxoETE; Hepoxilin A3; Trioxilin A3; Hepoxilin B3; Trioxilin B3; 12(R)-HPETE; 11H-14,15-EETA; 11,14,15-THETA; 5,6-Epoxytetraene; 11(R)-HPETE; 9(S)-HPETE; 12(R)-HETE; 8(S)-HPETE; 8(R)-HETE
